Glycerolipid metabolism in [Acidovorax] ebreus TPSY
Subsystem of KBase model GCF_000022305.1, a genome-scale metabolic model of [Acidovorax] ebreus TPSY. It holds 3 reactions and 7 genes.
The model file names no subsystems; reactions are grouped by the subsystem or pathway that their identifiers have in BiGG, VMH, KEGG or MetaCyc, so a group may be only a fragment of its pathway.

- ATP + Glycerol <=> ADP + H+ + Glycerol-3-phosphate in the cytosol. ATP:glycerol 3-phosphotransferase (EC 2.7.1.30), encoded by DTPSY_RS01845. KEGG R00847.
- NAD + Glycerol <=> NADH + H+ + D-Glyceraldehyde in the cytosol. Glycerol:NAD+ oxidoreductase (EC 1.1.1.-, 1.1.1.1, 1.1.1.21), encoded by DTPSY_RS04805 and DTPSY_RS03090 and DTPSY_RS10005 and DTPSY_RS08505. KEGG R01036.
- H2O + NAD + D-Glyceraldehyde => NADH + 2 H+ + Glycerate in the cytosol. D-Glyceraldehyde:NAD+ oxidoreductase (EC 1.2.1.3), encoded by DTPSY_RS09875 and DTPSY_RS08510. KEGG R01752.

Genes: DTPSY_RS01845, DTPSY_RS04805, DTPSY_RS03090, DTPSY_RS10005, DTPSY_RS08505, DTPSY_RS09875, DTPSY_RS08510